DTTP biosynthesis in Vibrio chagasii

Class: Pyrimidine metabolism. Proteins placed by automatic annotation (unreviewed entries).

Member: thymidylate synthase (EC 2.1.1.45). Genes: thyA (BTO10_09170, A0A2S7VBM3)
  dUMP + (6R)-5,10-methylene-5,6,7,8-tetrahydrofolate = 7,8-dihydrofolate + dTMP [RHEA:12104]
